One subsystem of Path2Models BMID000000141580, a genome-scale metabolic model of Debaryomyces hansenii (strain ATCC 36239 / CBS 767 / JCM 1990 / NBRC 0083 / IGC 2968): 17 reactions and 19 genes.
The model assigns no subsystems; reactions are grouped by the KEGG pathway of their KEGG reaction, so a group may be only a fragment of its pathway. Arrows are two-way because the pipeline did not curate directions.

reaction | equation | compartment | EC | gene rule | PMID
Butanoyl-CoA:oxygen 2-oxidoreductase | H(+) + crotonoyl-CoA(4-) + FADH2 <-> H(+) + butanoyl-CoA + FAD | intracellular | 1.3.3.6, 1.3.8.1, 1.3.8.7, 1.3.99.-, 1.3.99.2, 1.3.99.3 | DEHA2B06424g or DEHA2C01078g or DEHA2D17248g | -
butanoyl-CoA:acetyl-CoA C-butanoyltransferase | CoA + 3-oxohexanoyl-CoA <-> acetyl-CoA(4-) + butanoyl-CoA | intracellular | 2.3.1.155, 2.3.1.16, 2.3.1.9 | ERG10 or POT1-2 or POT1 | -
Hexanoyl-CoA:acetyl-CoA C-acyltransferase | CoA + 3-oxooctanoyl-CoA <-> acetyl-CoA(4-) + hexanoyl-CoA | intracellular | 2.3.1.155, 2.3.1.16, 2.3.1.9 | POT1-2 or POT1 | -
Octanoyl-CoA:acetyl-CoA C-acyltransferase | CoA + 3-oxodecanoyl-CoA <-> acetyl-CoA(4-) + octanoyl-CoA(4-) | intracellular | 2.3.1.155, 2.3.1.16, 2.3.1.9 | POT1-2 or POT1 | -
Decanoyl-CoA:acetyl-CoA C-acyltransferase | CoA + 3-oxolauroyl-CoA <-> acetyl-CoA(4-) + decanoyl-CoA | intracellular | 2.3.1.155, 2.3.1.16, 2.3.1.9 | POT1-2 or POT1 | -
Lauroyl-CoA:acetyl-CoA C-acyltransferase | CoA + 3-oxotetradecanoyl-CoA <-> acetyl-CoA(4-) + lauroyl-CoA(4-) | intracellular | 2.3.1.155, 2.3.1.16, 2.3.1.9 | POT1-2 or POT1 | -
myristoyl-CoA:acetylCoA C-myristoyltransferase | CoA + 3-oxopalmitoyl-CoA(4-) <-> acetyl-CoA(4-) + myristoyl-CoA(4-) | intracellular | 2.3.1.155, 2.3.1.16, 2.3.1.9 | POT1-2 or POT1 | -
Acetyl-CoA:acetyl-CoA C-acetyltransferase | CoA + acetoacetyl-CoA(4-) <-> 2 acetyl-CoA(4-) | intracellular | 2.3.1.16, 2.3.1.9 | ERG10 | -
Tetradecanoyl-CoA:(acceptor) 2,3-oxidoreductase | H(+) + myristoyl-CoA(4-) + FAD <-> H(+) + FADH2 + trans-tetradec-2-enoyl-CoA | intracellular | 1.3.3.6, 1.3.8.7, 1.3.8.8, 1.3.8.9, 1.3.99.-, 1.3.99.13, 1.3.99.3 | DEHA2B06424g or DEHA2C01078g or DEHA2D17248g or ETR1 | -
Lauroyl-CoA:(acceptor) 2,3-oxidoreductase | H(+) + lauroyl-CoA(4-) + FAD <-> H(+) + FADH2 + trans-dodec-2-enoyl-CoA(4-) | intracellular | 1.3.3.6, 1.3.8.7, 1.3.8.8, 1.3.99.-, 1.3.99.13, 1.3.99.3 | DEHA2B06424g or DEHA2C01078g or DEHA2D17248g or ETR1 | -
Decanoyl-CoA:(acceptor) 2,3-oxidoreductase | H(+) + FADH2 + trans-dec-2-enoyl-CoA <-> H(+) + decanoyl-CoA + FAD | intracellular | 1.3.3.6, 1.3.8.7, 1.3.8.8, 1.3.99.-, 1.3.99.13, 1.3.99.3 | DEHA2B06424g or DEHA2C01078g or DEHA2D17248g or ETR1 | -
Octanoyl-CoA:oxygen 2-oxidoreductase | H(+) + octanoyl-CoA(4-) + FAD <-> H(+) + FADH2 + trans-oct-2-enoyl-CoA | intracellular | 1.3.3.6, 1.3.8.7, 1.3.8.8, 1.3.99.-, 1.3.99.13, 1.3.99.3 | DEHA2B06424g or DEHA2C01078g or DEHA2D17248g or ETR1 | -
Hexanoyl-CoA:(acceptor) 2,3-oxidoreductase | H(+) + FADH2 + trans-hex-2-enoyl-CoA <-> H(+) + hexanoyl-CoA + FAD | intracellular | 1.3.3.6, 1.3.8.1, 1.3.8.7, 1.3.8.8, 1.3.99.-, 1.3.99.13, 1.3.99.2, 1.3.99.3 | DEHA2B06424g or DEHA2C01078g or DEHA2D17248g or ETR1 | -
Palmitoyl-CoA:oxygen 2-oxidoreductase | H(+) + palmitoyl-CoA + FAD <-> H(+) + FADH2 + (E)-hexadec-2-enoyl-CoA | intracellular | 1.3.3.6, 1.3.8.7, 1.3.8.8, 1.3.8.9, 1.3.99.-, 1.3.99.13, 1.3.99.3 | DEHA2B06424g or DEHA2C01078g or DEHA2D17248g or ETR1 | -
Palmitate:CoA ligase (AMP-forming) | diphosphate(3-) + AMP + palmitoyl-CoA <-> palmitate + CoA + ATP | intracellular | 6.2.1.12, 6.2.1.3 | FAA21 or DEHA2B11682g or DEHA2D10076g or FAA4 or DEHA2F08008g | -
primary_alcohol:NAD+ oxidoreductase | H(+) + NADH(2-) + aldehyde <-> NAD(+) + a primary alcohol | intracellular | 1.1.1.1, 1.1.1.71 | DEHA2C00880g or ADH2 or FDH3 or ADH1 | -
Aldehyde:NAD+ oxidoreductase | H2O + aldehyde + NAD(+) <-> 2 H(+) + NADH(2-) + fatty acid anion | intracellular | 1.2.1.3, 1.2.1.5 | DEHA2C01562g or DEHA2F00792g or ALD5 | -

Genes: DEHA2B06424g, DEHA2C01078g, DEHA2D17248g, ERG10, POT1-2, POT1, ETR1, DEHA2C00880g, ADH2, FDH3, ADH1, DEHA2C01562g, DEHA2F00792g, ALD5, FAA21, DEHA2B11682g, DEHA2D10076g, FAA4, DEHA2F08008g

Subsystem: Fatty acid degradation